Pathway: Protein processing in endoplasmic reticulum - Stygiolobus azoricus
KEGG pathway sazo04141
Organism: Stygiolobus azoricus (Prokaryotes > Archaea > Thermoproteota > Stygiolobus)
The steps and any description are KEGG's general ones. This genome's genes are matched to them by orthology.
Class: Genetic Information Processing > Folding, sorting and degradation

Genes:
- D1868_00195: peptide transporter [K07151; EC 2.4.99.18]
- D1868_01375: CDC48 family AAA ATPase [K13525]
- D1868_02545: CDC48 family AAA ATPase [K13525]
- D1868_05760: Hsp20 family protein [K13993]
- D1868_07955: Hsp20 family protein [K13993]
- D1868_00205: translation initiation factor IF-2 subunit alpha [K03237]
